communityA_557855_3_modelXA_525362_3_model (LuisSoares/MMinte): Reactions with no subsystem (part 7 of 12)
Organism: Mitsuaria sp. H24L5A
2166 reactions and 1193 genes.

1052. R06134
   H2O + Amide <=> NH3 + Carboxylic acid  (cytosol_0)
   Genes: fig|557855.3.peg.4889

1053. Phosphatidylcholine sterol O acyltransferase
   Sterol + Lecithin <=> 2 Lysolecithin + Steryl ester  (cytosol_0)
   Genes: fig|557855.3.peg.2381

1054. Lysolecithin 2 3 acylmutase
   3 Lysolecithin <=> 2 Lysolecithin  (cytosol_0)
   Genes: fig|557855.3.peg.936

1055. 2S 3S 3 Hydroxy 2 methylbutanoyl CoA hydro liase
   2 methyl 3 hydroxy butyryl CoA <=> H2O + Tiglyl CoA  (cytosol_0)
   Genes: ((fig|557855.3.peg.186) or (fig|557855.3.peg.3571) or (fig|557855.3.peg.1104) or (fig|557855.3.peg.58) or (fig|557855.3.peg.5019) or (fig|557855.3.peg.3390) or (fig|557855.3.peg.3667)) or (fig|557855.3.peg.1442)

1056. Branched chain acyl CoA dehydrogenase
   FADH2 + Tiglyl CoA => FAD + H + 2 Methylbutyryl CoA  (cytosol_0)
   Genes: fig|557855.3.peg.1441

1057. S 2 methylbutanoyl CoA oxygen 2 3 oxidoreductase
   O2 + 2 2 Methylbutyryl CoA => 2 H2O + 2 Tiglyl CoA  (cytosol_0)
   Genes: (fig|557855.3.peg.2568) or (fig|557855.3.peg.52)

1058. R07898
   NAD + 3 Hydroxy OPC4 CoA <=> NADH + H + 3 Oxo OPC4 CoA  (cytosol_0)
   Genes: (fig|557855.3.peg.1104) or (fig|557855.3.peg.3667) or (fig|557855.3.peg.2746)

1059. Methylmalonyl CoA epimerase
   L methylmalonyl CoA <=> D methylmalonyl CoA  (cytosol_0)
   Genes: fig|557855.3.peg.1518

1060. S Methylmalonyl CoA hydrolase
   H2O + D methylmalonyl CoA <=> CoA + H + Methylmalonate  (cytosol_0)
   Genes: fig|557855.3.peg.154

1061. O phospho L serine phosphohydrolase
   H2O + phosphoserine => Phosphate + L Serine  (cytosol_0)
   Genes: (fig|557855.3.peg.3372) or (fig|557855.3.peg.3618)

1062. Mevalonate NAD oxidoreductase CoA acetylating
   2 NAD + CoA + Mevalonic acid <=> 2 NADH + 2 H + HMG CoA  (cytosol_0)
   Genes: fig|557855.3.peg.4651

1063. S 3 Hydroxy 3 methylglutaryl CoA hydro lyase trans 3 methylglutaconyl CoA forming
   HMG CoA <=> H2O + 3 Methylglutaconyl CoA  (cytosol_0)
   Genes: ((fig|557855.3.peg.2379) or (fig|557855.3.peg.1593)) or ((fig|557855.3.peg.2379) or (fig|557855.3.peg.1593))

1064. 3 Methylcrotonoyl CoA carbon dioxide ligase ADP forming
   ATP + H2CO3 + Dimethylacryloyl CoA <=> ADP + Phosphate + H + 3 Methylglutaconyl CoA  (cytosol_0)
   Genes: (fig|557855.3.peg.2384) or ((fig|557855.3.peg.2376) and unknown gene)

1065. R08087
   H2O + NAD + R Citronellal <=> NADH + 2 H + Citronellate  (cytosol_0)
   Genes: fig|557855.3.peg.2741

1066. R08096
   H2O + NAD + S Citronellal <=> NADH + 2 H + Citronellate  (cytosol_0)
   Genes: fig|557855.3.peg.2741

1067. R08187
   H2O + Docosenoyl CoA <=> CoA + 2 H + Erucic acid  (cytosol_0)
   Genes: fig|557855.3.peg.3558

1068. CDP choline 1 alkyl 2 acetylglycerol cholinephosphotransferase
   CDPcholine + 1 Alkyl 2 acetyl sn glycerol <=> CMP + H + 2 Acetyl 1 alkyl sn glycero 3 phosphocholine  (cytosol_0)
   Genes: fig|557855.3.peg.4743

1069. 2 Acetolactate methylmutase
   ALCTT <=> 2 Oxo 3 hydroxyisovalerate  (cytosol_0)
   Genes: fig|557855.3.peg.4514

1070. 2 3 Dihydroxy 3 methylbutanoate NADP oxidoreductase isomerizing
   NADP + 2 3 Dihydroxy isovalerate <=> NADPH + H + 2 Oxo 3 hydroxyisovalerate  (cytosol_0)
   Genes: (fig|557855.3.peg.4514) or (fig|557855.3.peg.4514)

1071. R Tartrate epimerase
   Tartrate <=> meso Tartrate  (cytosol_0)
   Genes: fig|557855.3.peg.5224

1072. 3 methylbutanoyl CoA acceptor 2 3 oxidoreductase
   FADH2 + Dimethylacryloyl CoA => FAD + H + Isovaleryl CoA  (cytosol_0)
   Genes: fig|557855.3.peg.710

1073. 3 Mercaptolactate NAD oxidoreductase
   NAD + 3 Mercaptolactate <=> NADH + H + Mercaptopyruvate  (cytosol_0)
   Genes: fig|557855.3.peg.2175

1074. sucrose glucohydrolase
   H2O + Sucrose => D Glucose + D Fructose  (cytosol_0)
   Genes: fig|557855.3.peg.3726

1075. R06063
   H2O + 5 Hydroxyisourate => CO2 + H + R Allantoin  (cytosol_0)
   Genes: unknown gene

1076. R08273
   H2O + 13Z 16Z Docosadi 13 16 enoyl CoA <=> CoA + 2 H + 13 16 Docosadienoic acid  (cytosol_0)
   Genes: fig|557855.3.peg.3558

1077. Palmitate CoA ligase AMP forming
   ATP + CoA + Palmitate => PPi + AMP + H + Palmitoyl CoA  (cytosol_0)
   Genes: (fig|557855.3.peg.1014) or (fig|557855.3.peg.3346) or (fig|557855.3.peg.4215) or (fig|557855.3.peg.4301) or (fig|557855.3.peg.419) or (fig|557855.3.peg.96) or (fig|557855.3.peg.3789) or (fig|557855.3.peg.5016) or (fig|557855.3.peg.1642)

1078. S Hydroxyoctanoyl CoA hydro lyase
   S Hydroxyoctanoyl CoA <=> H2O + 2E Octenoyl CoA  (cytosol_0)
   Genes: (fig|557855.3.peg.186) or (fig|557855.3.peg.3571) or (fig|557855.3.peg.1104) or (fig|557855.3.peg.58) or (fig|557855.3.peg.5019) or (fig|557855.3.peg.3390) or (fig|557855.3.peg.3667)

1079. ATP viomycin O phosphotransferase
   ATP + Viomycin <=> ADP + H + O Phosphoviomycin  (cytosol_0)
   Genes: fig|557855.3.peg.4521

1080. Penicillin hydrolase
   H2O + Penam <=> H + Penicilloic acid  (cytosol_0)
   Genes: (fig|557855.3.peg.4085) or (fig|557855.3.peg.4086) or (fig|557855.3.peg.2365) or (fig|557855.3.peg.2297) or (fig|557855.3.peg.319)

1081. Cyclohexylamine oxygen oxidoreductase deaminating
   H2O + O2 + Cyclohexanamine <=> NH3 + H2O2 + Cyclohexanone  (cytosol_0)
   Genes: fig|557855.3.peg.3411

1082. anteisopentadecanoyl Diacylglycerol kinase
   ATP + 1 2 Dianteisopentadecanoyl sn glycerol <=> ADP + 1 2 dianteisopentadecanoyl sn glycerol 3 phosphate  (cytosol_0)
   Genes: fig|557855.3.peg.4521

1083. R07894
   NAD + 3 Hydroxy OPC6 CoA <=> NADH + H + 3 Oxo OPC6 CoA  (cytosol_0)
   Genes: (fig|557855.3.peg.1104) or (fig|557855.3.peg.3667) or (fig|557855.3.peg.2746)

1084. Coniferyl aldehyde NAD oxidoreductase
   H2O + NAD + Ferulaldehyde <=> NADH + 2 H + Ferulate  (cytosol_0)
   Genes: fig|557855.3.peg.4341

1085. Coniferyl aldehyde NADP oxidoreductase
   H2O + NADP + Ferulaldehyde <=> NADPH + 2 H + Ferulate  (cytosol_0)
   Genes: fig|557855.3.peg.4341

1086. ATP GTP 3 diphosphotransferase
   ATP + GTP <=> AMP + 2 H + Guanosine 5 triphosphate 3 diphosphate  (cytosol_0)
   Genes: (fig|557855.3.peg.3386) or (fig|557855.3.peg.1280) or (fig|557855.3.peg.390)

1087. sn Glycero 3 phosphoethanolamine glycerophosphohydrolase
   H2O + Glycerophosphoethanolamine => H + Glycerol 3 phosphate + Aminoethanol  (cytosol_0)
   Genes: (fig|557855.3.peg.2610) or (fig|557855.3.peg.4101)

1088. ethanolamine ammonia lyase acetaldehyde forming
   Aminoethanol => NH3 + Acetaldehyde  (cytosol_0)
   Genes: (fig|557855.3.peg.5067) or (fig|557855.3.peg.5068) or (fig|557855.3.peg.4963)

1089. O phospho L homoserine phosphate lyase adding waterL threonine forming
   H2O + O Phospho L homoserine => Phosphate + L Threonine  (cytosol_0)
   Genes: fig|557855.3.peg.3749

1090. ATP diphosphate lyase cyclizing 3 5 cyclic AMP forming
   ATP => PPi + H + cAMP  (cytosol_0)
   Genes: (fig|557855.3.peg.3737) or (fig|557855.3.peg.3737)

1091. adenosine 3 5 phosphate 5 nucleotidohydrolase
   H2O + cAMP <=> AMP + H  (cytosol_0)
   Genes: fig|557855.3.peg.3550

1092. L ribulose 5 phosphate 3 epimerase
   L ribulose 5 phosphate <=> L Xylulose 5 phosphate  (cytosol_0)
   Genes: fig|557855.3.peg.2837

1093. dihydronicotinamide adenine dinucleotide coenzyme Q reductase
   NADH + H + Ubiquinone 8 => NAD + Ubiquinol 8  (cytosol_0)
   Genes: fig|557855.3.peg.1126

1094. O Phospho 4 hydroxy L threonine phospho lyase adding water
   H2O + 4 Phosphonooxy threonine => Phosphate + 4 Hydroxy L threonine  (cytosol_0)
   Genes: fig|557855.3.peg.3749

1095. L arogenate hydro lyase decarboxylating L phenylalanine forming
   H + Pretyrosine => H2O + CO2 + L Phenylalanine  (cytosol_0)
   Genes: (fig|557855.3.peg.4192) or (fig|557855.3.peg.261)

1096. 3 hydroxy 5 methylhex 4 enoyl CoA NAD oxidoreductase
   NAD + 3 Hydroxy 5 methylhex 4 enoyl CoA <=> NADH + H + 5 Methyl 3 oxo 4 hexenoyl CoA  (cytosol_0)
   Genes: (fig|557855.3.peg.1104) or (fig|557855.3.peg.3667) or (fig|557855.3.peg.2746)

1097. R02750
   ADP + H + deoxyribose 5 phosphate <=> ATP + Thyminose  (cytosol_0)
   Genes: fig|557855.3.peg.2123

1098. DNA 6 O methylguanine protein L cysteine S methyltransferase
   Protein L cysteine + DNA containing 6 O methylguanine <=> Protein S methyl L cysteine + DNA containing guanine  (cytosol_0)
   Genes: fig|557855.3.peg.1313

1099. 3S 3 Hydroxyacyl CoA NAD oxidoreductase
   NAD + Hydroxymethylphenylsuccinyl CoA <=> NADH + H + Benzoylsuccinyl CoA  (cytosol_0)
   Genes: (fig|557855.3.peg.1104) or (fig|557855.3.peg.3667) or (fig|557855.3.peg.2746)

1100. cyclic imide amidohydrolase decyclicizing
   H2O + Maleimide <=> H + Maleamate  (cytosol_0)
   Genes: fig|557855.3.peg.3446

1101. ATP protein L histidine Npi phosphotransferase
   ATP + Protein histidine <=> ADP + H + Protein N pros phosphohistidine  (cytosol_0)
   Genes: fig|557855.3.peg.4455

1102. violaxanthin neoxanthin isomerase epoxide opening
   Violaxanthin <=> Neoxanthin  (cytosol_0)
   Genes: fig|557855.3.peg.4581

1103. Z phenylacetaldehyde oxime hydro lyase
   Z Phenylacetaldehyde oxime <=> H2O + Benzyl cyanide  (cytosol_0)
   Genes: fig|557855.3.peg.1506

1104. 3S 3 Hydroxyacyl CoA NAD oxidoreductase
   NAD + S 3 Hydroxyacyl CoA <=> NADH + H + 3 Oxoacyl CoA  (cytosol_0)
   Genes: (fig|557855.3.peg.1104) or (fig|557855.3.peg.3667) or (fig|557855.3.peg.2746)

1105. 3R 3 Hydroxyacyl CoA NADP oxidoreductase
   NADP + R 3 Hydroxyacyl CoA <=> NADPH + H + 3 Oxoacyl CoA  (cytosol_0)
   Genes: fig|557855.3.peg.4287

1106. FACOAL140ISO
   ATP + CoA + fa1 => PPi + AMP + fa1coa  (cytosol_0)
   Genes: (fig|557855.3.peg.1014) or (fig|557855.3.peg.3346) or (fig|557855.3.peg.4215) or (fig|557855.3.peg.4301) or (fig|557855.3.peg.419) or (fig|557855.3.peg.96) or (fig|557855.3.peg.3789) or (fig|557855.3.peg.5016) or (fig|557855.3.peg.1642)

1107. cellobiose glucohydrolase
   H2O + CELB => 2 D Glucose  (cytosol_0)
   Genes: (fig|557855.3.peg.2527) or (fig|557855.3.peg.609) or (fig|557855.3.peg.2712) or (fig|557855.3.peg.1776)

1108. trypanothione hydroperoxide oxidoreductase
   TSH + ROOH <=> H2O + TSST + ROH  (cytosol_0)
   Genes: fig|557855.3.peg.861

1109. R08192
   H2O + 11Z 14Z 17Z Icosatrienoyl CoA <=> CoA + 2 H + ETA  (cytosol_0)
   Genes: fig|557855.3.peg.3558

1110. S Malate NADP oxidoreductaseoxaloacetate decarboxylating
   NADP + L Malate => NADPH + CO2 + Pyruvate  (cytosol_0)
   Genes: fig|557855.3.peg.4417

1111. R04632
   CMP N acetylneuraminate + GM2 <=> CMP + H + GD2  (cytosol_0)
   Genes: fig|557855.3.peg.486

1112. R04318
   H + Benzylpenicilloic acid <=> H2O + Penicillin G  (cytosol_0)
   Genes: (fig|557855.3.peg.4085) or (fig|557855.3.peg.4086) or (fig|557855.3.peg.2365) or (fig|557855.3.peg.2297) or (fig|557855.3.peg.319)

1113. malonate carboxy lyase biotin independentbiotin dependent
   H + Malonate => CO2 + Acetate  (cytosol_0)
   Genes: unknown genes and (fig|557855.3.peg.764) and (fig|557855.3.peg.763) and (fig|557855.3.peg.762) and (fig|557855.3.peg.766) and unknown gene

1114. salicylaldehyde NAD oxidoreductase
   H2O + NAD + Salicylaldehyde <=> NADH + 2 H + SALC  (cytosol_0)
   Genes: fig|557855.3.peg.2741

1115. 4 Ethylamino 2 hydroxy 6 isopropylamino 1 3 5 triazine ethylaminohydrolase
   H2O + H + Hydroxyatrazine <=> Ethylamine + N Isopropylammelide  (cytosol_0)
   Genes: fig|557855.3.peg.795

1116. 2 Phosphoglycolate phosphohydrolase
   H2O + 2 Phosphoglycolate => Phosphate + Glycolate  (cytosol_0)
   Genes: fig|557855.3.peg.1716

1117. Glycolate oxygen 2 oxidoreductase
   O2 + Glycolate => H2O2 + Glyoxalate  (cytosol_0)
   Genes: unknown gene and (fig|557855.3.peg.2789)

1118. FMNH2 dependent monooxygenase ethanesulfonate
   O2 + FMNH2 + ethanesulfonate => H2O + FMN + H + Acetaldehyde + Sulfite  (cytosol_0)
   Genes: (fig|557855.3.peg.2002) or (fig|557855.3.peg.1241)

1119. chitobiose N acetylglucosaminohydrolase
   H2O + Chitobiose => 2 N Acetyl D glucosamine  (cytosol_0)
   Genes: fig|557855.3.peg.3127

1120. ATP N acetyl D glucosamine 6 phosphotransferase
   ATP + N Acetyl D glucosamine <=> ADP + H + N Acetyl D glucosamine 6 phosphate  (cytosol_0)
   Genes: fig|557855.3.peg.3729

1121. R05592
   H2O + 2 Oxocyclohexane 1 carbonyl CoA <=> 2 H + Pimeloyl CoA  (cytosol_0)
   Genes: fig|557855.3.peg.3558

1122. ATP selenide water phosphotransferase
   H2O + ATP + Selenide <=> Phosphate + AMP + 2 H + Selenophosphate  (cytosol_0)
   Genes: fig|557855.3.peg.4481

1123. trichloroethanol NAD oxidoreductase
   NADH + H + Chloral hydrate <=> H2O + NAD + Trichloroethanol  (cytosol_0)
   Genes: fig|557855.3.peg.2088

1124. FMNH2 dependent monooxygenase methanesulfonate
   O2 + FMNH2 + methanesulfonate => H2O + FMN + Formaldehyde + H + Sulfite  (cytosol_0)
   Genes: (fig|557855.3.peg.2002) or (fig|557855.3.peg.1241)

1125. Acyl CoA retinol O acyltransferase
   Retinol + Acyl CoA <=> CoA + H + Retinyl ester  (cytosol_0)
   Genes: fig|557855.3.peg.4453

1126. 2 3 Cyclic AMP 3 nucleotidohydrolase
   H2O + 2 3 Cyclic AMP => H + 3 AMP  (cytosol_0)
   Genes: fig|557855.3.peg.1705

1127. 4 methyl trans pent 2 enoyl ACP NAD oxidoreductase A specific
   NADH + H + 4 methyl trans pent 2 enoyl ACP => NAD + 4 methyl pentanoyl ACP  (cytosol_0)
   Genes: (fig|557855.3.peg.4324) or (fig|557855.3.peg.4454)

1128. Nitrite reductase NADPH
   3 NADPH + 5 H + Nitrite => 2 H2O + 3 NADP + NH3  (cytosol_0)
   Genes: (fig|557855.3.peg.201) or (fig|557855.3.peg.200)

1129. 12 methyl trans tridec 2 enoyl ACP NAD oxidoreductase A specific
   NADH + H + 12 methyl trans tridec 2 enoyl ACP => NAD + 12 methyl tridecanoyl ACP  (cytosol_0)
   Genes: (fig|557855.3.peg.4324) or (fig|557855.3.peg.4454)

1130. NADPH NAD oxidoreductase
   NAD + NADPH <=> NADH + NADP  (cytosol_0)
   Genes: ((fig|557855.3.peg.4218) or (fig|557855.3.peg.4219)) or (fig|557855.3.peg.4217)

1131. 5 6 Dihydrouracil amidohydrolase
   H2O + Hydrouracil => H + 3 Ureidopropanoate  (cytosol_0)
   Genes: (fig|557855.3.peg.3446) or ((fig|557855.3.peg.4085) or (fig|557855.3.peg.4086) or (fig|557855.3.peg.2365) or (fig|557855.3.peg.2297) or (fig|557855.3.peg.319))

1132. N Carbamoyl beta alanine amidohydrolase
   H2O + 2 H + 3 Ureidopropanoate => CO2 + NH3 + beta Alanine  (cytosol_0)
   Genes: fig|557855.3.peg.3445

1133. Protein L serine epimerase
   Protein serine <=> Protein D serine  (cytosol_0)
   Genes: fig|557855.3.peg.1356

1134. 2 3 Cyclic GMP 3 nucleotidohydrolase
   H2O + 2 3 Cyclic GMP => H + Gp  (cytosol_0)
   Genes: fig|557855.3.peg.1705

1135. 4 Carboxymuconolactone carboxy lyase
   H + 4 Carboxymuconolactone => CO2 + 3 oxoadipate enol lactone  (cytosol_0)
   Genes: (fig|557855.3.peg.2317) or (fig|557855.3.peg.2621)

1136. 4 Aminobutyraldehyde NAD oxidoreductase
   H2O + NADP + 4 Aminobutanal => NADPH + 2 H + GABA  (cytosol_0)
   Genes: (fig|557855.3.peg.2299) or (fig|557855.3.peg.2615) or (fig|557855.3.peg.2750) or (fig|557855.3.peg.3403)

1137. FACOAL170ISO
   ATP + CoA + fa11 => PPi + AMP + fa11coa  (cytosol_0)
   Genes: (fig|557855.3.peg.1014) or (fig|557855.3.peg.3346) or (fig|557855.3.peg.4215) or (fig|557855.3.peg.4301) or (fig|557855.3.peg.419) or (fig|557855.3.peg.96) or (fig|557855.3.peg.3789) or (fig|557855.3.peg.5016) or (fig|557855.3.peg.1642)

1138. 3 indol 3 ylpyruvate carboxy lyase 2 indol 3 ylacetaldehyde forming
   H + Indolepyruvate => CO2 + Indoleacetaldehyde  (cytosol_0)
   Genes: fig|557855.3.peg.2878

1139. hydroxycinnamoyl CoA anthocyanidin 3 5 diglucoside 5 O glucoside 6 O hydroxycinnamoyltransferase
   4 Coumaroyl CoA + Delphin <=> CoA + Delphinidin 3 O beta D glucoside 5 O 6 coumaroyl beta D glucoside  (cytosol_0)
   Genes: fig|557855.3.peg.3713

1140. retinol NAD oxidoreductase
   NAD + Retinol <=> NADH + H + Retinal  (cytosol_0)
   Genes: fig|557855.3.peg.2088

1141. 3 4 Dihydroxy L phenylalanine carboxy lyase
   H + L Dopa <=> CO2 + Dopamine  (cytosol_0)
   Genes: fig|557855.3.peg.1207

1142. CMP N acetylneuraminate alpha N acetylneuraminyl 2 3 beta D galactoside alpha 2 8 N acetylneuraminyltransferase
   CMP N acetylneuraminate + alpha N Acetylneuraminyl 2 3 beta D galactosyl R <=> CMP + H + alpha N Acetylneuraminyl 2 8 alpha N acetylneuraminyl 2 3 beta D galactosyl R  (cytosol_0)
   Genes: fig|557855.3.peg.486

1143. 1 hydroxymethylnaphthalene NAD oxidoreductase
   NAD + 1 Naphthalenemethanol <=> NADH + H + 1 Naphthaldehyde  (cytosol_0)
   Genes: fig|557855.3.peg.2088

1144. R06918
   H2O + NAD + 1 Naphthaldehyde <=> NADH + 2 H + 1 Naphthoic acid  (cytosol_0)
   Genes: fig|557855.3.peg.2741

1145. Hexadecanoyl acyl carrier protein malonyl CoA C acyltransferasedecarboxylating oxoacyl and enoyl reducing
   NADH + H + 2E Hexadecenoyl acp => NAD + hexadecanoyl acp  (cytosol_0)
   Genes: (fig|557855.3.peg.4324) or (fig|557855.3.peg.4454)

1146. 4 aminobutanal NAD 1 oxidoreductase
   H2O + NAD + 4 Aminobutanal => NADH + 2 H + GABA  (cytosol_0)
   Genes: ((fig|557855.3.peg.2299) or (fig|557855.3.peg.2615) or (fig|557855.3.peg.2750) or (fig|557855.3.peg.3403)) or (fig|557855.3.peg.2741)

1147. 2 phenyl 1 3 propanediol monocarbamate NAD oxidoreductase
   NAD + 2 Phenyl 1 3 propanediol monocarbamate <=> NADH + H + 3 Carbamoyl 2 phenylpropionaldehyde  (cytosol_0)
   Genes: fig|557855.3.peg.2088

1148. acyl coenzyme A ligase
   ATP + CoA + ocdca => PPi + AMP + H + strcoa  (cytosol_0)
   Genes: (fig|557855.3.peg.1014) or (fig|557855.3.peg.3346) or (fig|557855.3.peg.4215) or (fig|557855.3.peg.4301) or (fig|557855.3.peg.419) or (fig|557855.3.peg.96) or (fig|557855.3.peg.3789) or (fig|557855.3.peg.5016) or (fig|557855.3.peg.1642)

1149. Tetradecanoyl acyl carrier protein malonyl CoA C acyltransferasedecarboxylating oxoacyl and enoyl reducing
   NADH + 2 H + 2E Tetradecenoyl acp => NAD + Myristoyl ACP  (cytosol_0)
   Genes: (fig|557855.3.peg.4324) or (fig|557855.3.peg.4454)

1150. S Methyl 3 phospho 1 thio D glycerate phosphohydrolase
   H2O + S Methyl 3 phospho 1 thio D glycerate <=> Phosphate + H + S Methyl 1 thio D glycerate  (cytosol_0)
   Genes: fig|557855.3.peg.1716

1151. 2 Deoxyadenosine 5 monophosphate phosphohydrolase
   H2O + dAMP => Phosphate + Deoxyadenosine  (cytosol_0)
   Genes: (fig|557855.3.peg.631) or (fig|557855.3.peg.170)

1152. ATP NAD 2 phosphotransferase
   ATP + NAD <=> NADP + ADP + H  (cytosol_0)
   Genes: fig|557855.3.peg.272

1153. R07417
   H2O + NAD + gamma glutamyl gamma butyraldehyde => NADH + 2 H + gamma Glutamyl GABA  (cytosol_0)
   Genes: fig|557855.3.peg.2741

1154. FACOAL150ISO
   ATP + CoA + fa3 => PPi + AMP + fa3coa  (cytosol_0)
   Genes: (fig|557855.3.peg.1014) or (fig|557855.3.peg.3346) or (fig|557855.3.peg.4215) or (fig|557855.3.peg.4301) or (fig|557855.3.peg.419) or (fig|557855.3.peg.96) or (fig|557855.3.peg.3789) or (fig|557855.3.peg.5016) or (fig|557855.3.peg.1642)

1155. RXN 5183c
   NADPH + H + N2 Acetyl L aminoadipyl delta phosphate => NADP + Phosphate + N2 Acetyl L aminoadipate semialdehyde  (cytosol_0)
   Genes: fig|557855.3.peg.2741

1156. 2 formylbenzoate NAD oxidoreductase
   H2O + NAD + o Formylbenzoic acid <=> NADH + 2 H + Phthalate  (cytosol_0)
   Genes: fig|557855.3.peg.2741

1157. Dihydrolipoamide NAD oxidoreductase
   NAD + Dihydrolipoamide <=> NADH + H + Lipoamide  (cytosol_0)
   Genes: (fig|557855.3.peg.737) or (fig|557855.3.peg.4276)

1158. R08185
   H2O + Lignoceroyl CoA <=> CoA + 2 H + tetracosanoate  (cytosol_0)
   Genes: fig|557855.3.peg.3558

1159. R06935
   H2O + NAD + 4 Hydroxymethylsalicylaldehyde <=> NADH + 2 H + 4 Hydroxymethylsalicylate  (cytosol_0)
   Genes: fig|557855.3.peg.2741

1160. S 3 Hydroxybutanoyl CoA 3 epimerase
   S 3 Hydroxybutyryl CoA <=> R 3 Hydroxybutanoyl CoA  (cytosol_0)
   Genes: (fig|557855.3.peg.1104) or (fig|557855.3.peg.1104)

1161. biuret amidohydrolase
   H2O + Biuret <=> NH3 + Allophanate  (cytosol_0)
   Genes: (fig|557855.3.peg.4407) or (fig|557855.3.peg.1420)

1162. Precorrin 8X 11 12 methylmutase
   3 H + Precorrin 8 <=> Hydrogenobyrinate  (cytosol_0)
   Genes: fig|557855.3.peg.391

1163. diacylglycerol kinase n C12 0
   ATP + 1 2 Diacyl sn glycerol didodecanoyl <=> ADP + 1 2 didodecanoyl sn glycerol 3 phosphate  (cytosol_0)
   Genes: fig|557855.3.peg.4521

1164. hydroxycinnamoyl CoA anthocyanidin 3 5 diglucoside 5 O glucoside 6 O hydroxycinnamoyltransferase
   Caffeoyl CoA + Pelargonin <=> CoA + Pelargonidin 3 glucoside 5 caffeoylglucoside  (cytosol_0)
   Genes: fig|557855.3.peg.3713

1165. Aminoacyl tRNA aminoacylhydrolase
   H2O + N Substituted aminoacyl tRNA <=> H + tRNA + N Substituted amino acid  (cytosol_0)
   Genes: fig|557855.3.peg.2664

1166. RXN 13418c
   O2 + FMNH2 + Isethionate => H2O + FMN + H + Sulfite + Glycolaldehyde  (cytosol_0)
   Genes: (fig|557855.3.peg.2002) or (fig|557855.3.peg.1241)

1167. 2S 3R 3 Hydroxybutane 1 2 3 tricarboxylate hydro lyase
   Methylisocitrate <=> H2O + cis 2 Methylaconitate  (cytosol_0)
   Genes: fig|557855.3.peg.2078

1168. S 3 Hydroxytetradecanoyl CoA hydro lyase
   S 3 Hydroxytetradecanoyl CoA <=> H2O + 2E Tetradecenoyl CoA  (cytosol_0)
   Genes: (fig|557855.3.peg.186) or (fig|557855.3.peg.3571) or (fig|557855.3.peg.1104) or (fig|557855.3.peg.58) or (fig|557855.3.peg.5019) or (fig|557855.3.peg.3390) or (fig|557855.3.peg.3667)

1169. 5 deoxy 5 fluorocytidine aminohydrolase
   H2O + H + 5 Deoxy 5 fluorocytidine <=> NH3 + Doxifluridine  (cytosol_0)
   Genes: fig|557855.3.peg.5335

1170. 5 hydroxyisourate amidohydrolase
   H2O + 5 Hydroxyisourate => H + 5 Hydroxy 2 oxo 4 ureido 2 5 dihydro 1H imidazole 5 carboxylate  (cytosol_0)
   Genes: (fig|557855.3.peg.4617) or (fig|557855.3.peg.4584)

1171. R06605
   5 Hydroxy 2 oxo 4 ureido 2 5 dihydro 1H imidazole 5 carboxylate => CO2 + R Allantoin  (cytosol_0)
   Genes: unknown gene

1172. 8 methyl trans non 2 enoyl ACP NAD oxidoreductase A specific
   NADH + H + 8 methyl trans non 2 enoyl ACP => NAD + 8 methyl nonanoyl ACP  (cytosol_0)
   Genes: (fig|557855.3.peg.4324) or (fig|557855.3.peg.4454)

1173. 5 Hydroxy L tryptophan decarboxy lyase
   H + 5 Hydroxy L tryptophan <=> CO2 + Serotonin  (cytosol_0)
   Genes: fig|557855.3.peg.1207

1174. violaxanthin neoxanthin isomerase epoxide opening
   9 cis Neoxanthin <=> 9 cis Violaxanthin  (cytosol_0)
   Genes: fig|557855.3.peg.4581

1175. Uroporphyrinogen III carboxy lyase
   4 H + UroporphyrinogenIII <=> 4 CO2 + CoproporphyrinogenIII  (cytosol_0)
   Genes: fig|557855.3.peg.4187

1176. D Glucono 1 5 lactone lactonohydrolase
   H2O + Gluconolactone => H + GLCN  (cytosol_0)
   Genes: fig|557855.3.peg.5114

1177. ATP D Gluconate 6 phosphotransferase
   ATP + GLCN <=> ADP + H + 6 Phospho D gluconate  (cytosol_0)
   Genes: (fig|557855.3.peg.3360) or (fig|557855.3.peg.3360)

1178. ATP D galactose 1 phosphotransferase
   ATP + Galactose <=> ADP + H + D Galactose 1 phosphate  (cytosol_0)
   Genes: fig|557855.3.peg.3594

1179. UTP alpha D galactose 1 phosphate uridylyltransferase
   UTP + D Galactose 1 phosphate <=> PPi + UDP galactose  (cytosol_0)
   Genes: fig|557855.3.peg.3593

1180. UDP glucose 4 epimerase
   UDP glucose <=> UDP galactose  (cytosol_0)
   Genes: fig|557855.3.peg.1741

1181. UDP D galactopyranose furanomutase
   UDP galactose <=> UDP D galacto 1 4 furanose  (cytosol_0)
   Genes: fig|557855.3.peg.4694

1182. UDPgalactose D galactosyl 1 4 beta D glucosyl R beta 1 3 galactosyltransferase
   UDP galactose + D Galactosyl 1 4 beta D glucosyl R <=> UDP + D Galactosyl 1 3 beta D galactosyl 1 4 beta D glucosyl R  (cytosol_0)
   Genes: fig|557855.3.peg.2889

1183. allantoate amidinohydrolase decarboxylating
   H2O + 2 H + Allantoate => CO2 + NH3 + Ureidoglycine  (cytosol_0)
   Genes: fig|557855.3.peg.3769

1184. Ureidoglycine aminohydrolase
   H2O + Ureidoglycine <=> NH3 + Ureidoglycolate  (cytosol_0)
   Genes: fig|557855.3.peg.3769

1185. hydroxycinnamoyl CoA anthocyanidin 3 5 diglucoside 5 O glucoside 6 O hydroxycinnamoyltransferase
   4 Coumaroyl CoA + Cyanin <=> CoA + Cyanidin 3 O beta D glucoside 5 O 6 coumaroyl beta D glucoside  (cytosol_0)
   Genes: fig|557855.3.peg.3713

1186. R06064
   H2O + 5 Hydroxyisourate => CO2 + H + Allantoin  (cytosol_0)
   Genes: unknown gene

1187. Hexanoyl acyl carrier protein malonyl CoA C acyltransferasedecarboxylating oxoacyl and enoyl reducing
   NADH + H + 2E Hexenoyl acp => NAD + Hexanoyl ACP  (cytosol_0)
   Genes: (fig|557855.3.peg.4324) or (fig|557855.3.peg.4454)

1188. L 2 4 diaminobutanoate carboxy lyase
   H + L 2 4 Diaminobutyrate <=> CO2 + 1 3 Propanediamine  (cytosol_0)
   Genes: fig|557855.3.peg.1775

1189. 4 Nitrophenyl phosphate phosphohydrolase
   H2O + 4 Nitrophenyl phosphate => Phosphate + PNP  (cytosol_0)
   Genes: fig|557855.3.peg.1964

1190. 5 6 Dihydrothymine amidohydrolase
   H2O + Dihydrothymine => H + 3 Ureidoisobutyrate  (cytosol_0)
   Genes: (fig|557855.3.peg.3446) or ((fig|557855.3.peg.4085) or (fig|557855.3.peg.4086) or (fig|557855.3.peg.2365) or (fig|557855.3.peg.2297) or (fig|557855.3.peg.319))

1191. 3 Ureidoisobutyrate amidohydrolase
   H2O + 2 H + 3 Ureidoisobutyrate => CO2 + NH3 + 3 Aminoisobutanoate  (cytosol_0)
   Genes: fig|557855.3.peg.3445

1192. GTP 8 9 hydrolase
   H2O + GTP => Formamidopyrimidine nucleoside triphosphate  (cytosol_0)
   Genes: fig|557855.3.peg.1958

1193. ATP D arabinose 5 phosphotransferase
   ATP + D Arabinose <=> ADP + H + D Arabinose5 phosphate  (cytosol_0)
   Genes: fig|557855.3.peg.5109

1194. 3 4 dihydroxyphenylethyleneglycol NAD oxidoreductase
   NAD + 3 4 Dihydroxyphenylethyleneglycol <=> NADH + H + 3 4 Dihydroxymandelaldehyde  (cytosol_0)
   Genes: fig|557855.3.peg.2088

1195. R08190
   H2O + 11Z 14Z Icosadienoyl CoA <=> CoA + 2 H + Icosadienoic acid  (cytosol_0)
   Genes: fig|557855.3.peg.3558

1196. protein dithiol NADP oxidoreductase
   NADP + Protein dithiol <=> NADPH + H + Protein disulfide  (cytosol_0)
   Genes: (fig|557855.3.peg.5260) or (fig|557855.3.peg.5279) or (fig|557855.3.peg.572)

1197. D mannose 6 phosphate 1 6 phosphomutase
   D mannose 6 phosphate <=> D Mannose1 phosphate  (cytosol_0)
   Genes: fig|557855.3.peg.391

1198. GTP alpha D mannose 1 phosphate guanylyltransferase
   GTP + D Mannose1 phosphate <=> PPi + GDP mannose  (cytosol_0)
   Genes: (fig|557855.3.peg.1742) or (fig|557855.3.peg.1742)

1199. trans Octodec 2 enoyl ACP NAD oxidoreductase A specific
   NADH + H + trans Octodec 2 enoyl ACP => NAD + Octodecanoyl ACP  (cytosol_0)
   Genes: (fig|557855.3.peg.4324) or (fig|557855.3.peg.4454)

1200. isotetradecanoyl Diacylglycerol kinase
   ATP + 1 2 Diisotetradecanoyl sn glycerol <=> ADP + 1 2 diisotetradecanoyl sn glycerol 3 phosphate  (cytosol_0)
   Genes: fig|557855.3.peg.4521

1201. protoheme ferro lyase protoporphyrin forming
   Protoporphyrin + Fe2 <=> Heme + 2 H  (cytosol_0)
   Genes: fig|557855.3.peg.3736

1202. dTDP 4 amino 4 6 dideoxy D glucose ammonia lyase dTDP 3 oxo 4 6 dideoxy D glucose forming
   dTDP 4 amino 4 6 dideoxy D glucose <=> NH3 + dTDP 3 oxo 4 6 dideoxy D glucose  (cytosol_0)
   Genes: fig|557855.3.peg.2396

1203. 2 3 Dihydroxy 3 methylbutanoate NADP oxidoreductase isomerizing
   NADPH + H + ALCTT <=> NADP + 2 3 Dihydroxy isovalerate  (cytosol_0)
   Genes: (fig|557855.3.peg.4514) or (fig|557855.3.peg.4514)

1204. 2 3 Dihydroxy 3 methylbutanoate hydro lyase
   2 3 Dihydroxy isovalerate => H2O + 3 Methyl 2 oxobutanoate  (cytosol_0)
   Genes: (fig|557855.3.peg.2090) or (fig|557855.3.peg.4127)

1205. S Lactoylglutathione hydrolase
   H2O + R S Lactoylglutathione => GSH + H + D Lactate  (cytosol_0)
   Genes: fig|557855.3.peg.4872

1206. DLACTDEHYDROGFAD RXNcmetaexpCPD 9956
   D Lactate + Ubiquinone 8 => Pyruvate + Ubiquinol 8  (cytosol_0)
   Genes: fig|557855.3.peg.5076

1207. S Alkyl L cysteine S oxide alkyl sulfenate lyase
   S Alkyl L cysteine S oxide <=> Dehydroalanine + Alkyl sulfenate  (cytosol_0)
   Genes: fig|557855.3.peg.5159

1208. fatty acid CoA ligase octadecenoate
   ATP + CoA + octadecenoate => PPi + AMP + Octadecenoyl CoA  (cytosol_0)
   Genes: (fig|557855.3.peg.1014) or (fig|557855.3.peg.3346) or (fig|557855.3.peg.4215) or (fig|557855.3.peg.4301) or (fig|557855.3.peg.419) or (fig|557855.3.peg.96) or (fig|557855.3.peg.3789) or (fig|557855.3.peg.5016) or (fig|557855.3.peg.1642)

1209. 3 Hydroxy 2 methylpropanoyl CoA hydrolase
   H2O + 3 Hydroxyisobutyryl CoA <=> CoA + 2 H + 3 Hydroxyisobutyrate  (cytosol_0)
   Genes: fig|557855.3.peg.1443

1210. 3 Hydroxy 2 methylpropanoate NAD oxidoreductase
   NAD + 3 Hydroxyisobutyrate <=> NADH + H + 3 Oxo 2 methylpropanoate  (cytosol_0)
   Genes: ((fig|557855.3.peg.1444) or (fig|557855.3.peg.2620)) or ((fig|557855.3.peg.1104) or (fig|557855.3.peg.3667) or (fig|557855.3.peg.2746)) or ((fig|557855.3.peg.1444) or (fig|557855.3.peg.2620))

1211. diacylglycerol kinase n C14 0
   ATP + 1 2 Diacyl sn glycerol ditetradecanoyl <=> ADP + 1 2 ditetradecanoyl sn glycerol 3 phosphate  (cytosol_0)
   Genes: fig|557855.3.peg.4521

1212. R03966
   2 Hydroxymuconate => 4 Oxalocrotonate  (cytosol_0)
   Genes: fig|557855.3.peg.3134

1213. ATP UDP phosphotransferase
   ATP + UDP <=> ADP + UTP  (cytosol_0)
   Genes: fig|557855.3.peg.1012

1214. UTP alpha D glucose 1 phosphate uridylyltransferase
   UTP + Glucose 1 phosphate <=> PPi + UDP glucose  (cytosol_0)
   Genes: fig|557855.3.peg.2550

1215. UDP glucose NAD 6 oxidoreductase
   H2O + 2 NAD + UDP glucose <=> 2 NADH + 3 H + UDPglucuronate  (cytosol_0)
   Genes: (fig|557855.3.peg.1743) or (fig|557855.3.peg.4430)

1216. UDP glucuronate 4 epimerase
   UDPglucuronate <=> UDPgalacturonate  (cytosol_0)
   Genes: fig|557855.3.peg.1518

1217. diacylglycerol kinase n C16 1
   ATP + 1 2 Diacyl sn glycerol dihexadec 9 enoyl <=> ADP + 1 2 dihexadec 9 enoyl sn glycerol 3 phosphate  (cytosol_0)
   Genes: fig|557855.3.peg.4521

1218. protoporphyrinogen IX oxygen oxidoreductase
   6 H2O + 2 Protoporphyrin => 3 O2 + 2 ProtoporphyrinogenIX  (cytosol_0)
   Genes: unknown gene

1219. ADP D glycero D manno heptose 6 epimerase
   ADP D glycero D manno heptose => ADP L glycero D manno heptose  (cytosol_0)
   Genes: unknown gene

1220. N Acyl L aspartate amidohydrolase
   H2O + N Acyl L aspartate <=> L Aspartate + Carboxylic acid  (cytosol_0)
   Genes: fig|525362.3.peg.1918

1221. RXN0 6987c
   H2O + gly asp L <=> Glycine + L Aspartate  (cytosol_0)
   Genes: (fig|525362.3.peg.1769) or (fig|525362.3.peg.851)

1222. Gly Phe aminopeptidase
   H2O + Gly Phe <=> Glycine + L Phenylalanine  (cytosol_0)
   Genes: (fig|525362.3.peg.1769) or (fig|525362.3.peg.851)

1223. RXN0 6977c
   H2O + L alanylglycine <=> Glycine + L Alanine  (cytosol_0)
   Genes: (fig|525362.3.peg.1769) or (fig|525362.3.peg.851)

1224. Gly Try aminopeptidase
   H2O + Gly Tyr <=> Glycine + L Tyrosine  (cytosol_0)
   Genes: (fig|525362.3.peg.1769) or (fig|525362.3.peg.851)

1225. Glycocholate amidohydrolase
   H2O + Glycocholate <=> Glycine + Cholate  (cytosol_0)
   Genes: (fig|525362.3.peg.1562) or (fig|525362.3.peg.875)

1226. RXN0 6983c
   H2O + Gly Gln <=> Glycine + L Glutamine  (cytosol_0)
   Genes: (fig|525362.3.peg.1769) or (fig|525362.3.peg.851)

1227. Gly Cys aminopeptidase
   H2O + Gly Cys <=> Glycine + L Cysteine  (cytosol_0)
   Genes: (fig|525362.3.peg.1769) or (fig|525362.3.peg.851)

1228. methionyl aminopeptidase
   H2O + gly glu L <=> L Glutamate + Glycine  (cytosol_0)
   Genes: (fig|525362.3.peg.1769) or (fig|525362.3.peg.851)

1229. ATP L glutamate 5 phosphotransferase
   ATP + L Glutamate <=> ADP + L Glutamyl 5 phosphate  (cytosol_0)
   Genes: fig|525362.3.peg.647

1230. L glutamate 5 semialdehyde NADP 5 oxidoreductase phosphorylating
   NADPH + H + L Glutamyl 5 phosphate => NADP + Phosphate + L Glutamate5 semialdehyde  (cytosol_0)
   Genes: fig|525362.3.peg.648

1231. R03314
   L Glutamate5 semialdehyde => H2O + H + 1 Pyrroline 5 carboxylate  (cytosol_0)
   Genes: unknown gene

1232. L Proline NADP 5 oxidoreductase
   NADP + L Proline <=> NADPH + 2 H + 1 Pyrroline 5 carboxylate  (cytosol_0)
   Genes: (fig|525362.3.peg.2023) or (fig|525362.3.peg.30)

1233. L Proline NAD 5 oxidoreductase
   NAD + L Proline <=> NADH + 2 H + 1 Pyrroline 5 carboxylate  (cytosol_0)
   Genes: (fig|525362.3.peg.2023) or (fig|525362.3.peg.30)

1234. 10 Formyltetrahydrofolate L glutamate ligase ADP forming
   ATP + L Glutamate + 10 Formyltetrahydrofolate => ADP + Phosphate + H + 10 Formyl THF L glutamate  (cytosol_0)
   Genes: (fig|525362.3.peg.1398) and (fig|525362.3.peg.1398)

1235. acetyl CoA L glutamate N acetyltransferase
   Acetyl CoA + L Glutamate => CoA + H + N Acetyl L glutamate  (cytosol_0)
   Genes: fig|525362.3.peg.250

1236. N2 Acetyl L ornithine L glutamate N acetyltransferase
   L Glutamate + N Acetylornithine <=> Ornithine + N Acetyl L glutamate  (cytosol_0)
   Genes: fig|525362.3.peg.250

1237. L ornithine carboxy lyase putrescine forming
   Ornithine + H => CO2 + Putrescine  (cytosol_0)
   Genes: (fig|525362.3.peg.329) or (fig|525362.3.peg.898)

1238. Spermidine synthase
   S Adenosyl L methionine + Putrescine => CO2 + 5 Methylthioadenosine + Spermidine  (cytosol_0)
   Genes: unknown gene

1239. Methylthioadenosine methylthioribohydrolase
   H2O + 5 Methylthioadenosine <=> Adenine + 5 Methylthio D ribose  (cytosol_0)
   Genes: (fig|525362.3.peg.1436) and (fig|525362.3.peg.1436)

1240. ATP 3 dephospho CoA 5 triphosphoribosyltransferase
   ATP + Dephospho CoA <=> Adenine + 2 5 triphosphoribosyl 3 dephospho CoA  (cytosol_0)
   Genes: (fig|525362.3.peg.942) or (fig|525362.3.peg.1359)

1241. S Adenosyl L homocysteine homocysteinylribohydrolase
   H2O + S Adenosyl homocysteine <=> Adenine + S Ribosylhomocysteine  (cytosol_0)
   Genes: (fig|525362.3.peg.1436) and (fig|525362.3.peg.1436)

1242. Adenosine ribohydrolase
   H2O + Adenosine <=> D Ribose + Adenine  (cytosol_0)
   Genes: ((fig|525362.3.peg.1554) or (fig|525362.3.peg.710)) or (fig|525362.3.peg.318)

1243. D ribose aldose ketose isomerase
   D Ribose <=> D Ribulose  (cytosol_0)
   Genes: fig|525362.3.peg.1236

1244. Xanthosine ribohydrolase
   H2O + Xanthosine <=> D Ribose + XAN  (cytosol_0)
   Genes: (fig|525362.3.peg.1554) or (fig|525362.3.peg.710)

1245. ATP D ribose 5 phosphotransferase
   ATP + D Ribose <=> ADP + H + ribose 5 phosphate  (cytosol_0)
   Genes: fig|525362.3.peg.262

1246. ATP D ribose 5 phosphate 1 phosphotransferase
   ATP + H + ribose 5 phosphate <=> ADP + Ribose 1 5 bisphosphate  (cytosol_0)
   Genes: fig|525362.3.peg.1354

1247. D ribose 5 phosphate aldose ketose isomerase
   ribose 5 phosphate <=> D Ribulose5 phosphate  (cytosol_0)
   Genes: (fig|525362.3.peg.2040) or (fig|525362.3.peg.126)

1248. D Ribulose 5 phosphate 3 epimerase
   D Ribulose5 phosphate <=> D Xylulose5 phosphate  (cytosol_0)
   Genes: (fig|525362.3.peg.1510) or (fig|525362.3.peg.554)

1249. D Xylulose 5 phosphate D glyceraldehyde 3 phosphate lyase adding phosphate acetyl phosphate forming
   Phosphate + D Xylulose5 phosphate => H2O + Glyceraldehyde3 phosphate + Acetylphosphate  (cytosol_0)
   Genes: fig|525362.3.peg.218

1250. 1S 2R 1 C indol 3 ylglycerol 3 phosphate D glyceraldehyde 3 phosphate lyase
   Indoleglycerol phosphate <=> Glyceraldehyde3 phosphate + indol  (cytosol_0)
   Genes: (fig|525362.3.peg.1234) and (fig|525362.3.peg.1235)

1251. ATP D glyceraldehyde 3 phosphotransferase
   ATP + D Glyceraldehyde <=> ADP + H + Glyceraldehyde3 phosphate  (cytosol_0)
   Genes: fig|525362.3.peg.1862

1252. D glyceraldehyde 3 phosphate NAD oxidoreductase phosphorylating
   NAD + Phosphate + Glyceraldehyde3 phosphate <=> NADH + H + 1 3 Bisphospho D glycerate  (cytosol_0)
   Genes: fig|525362.3.peg.1734

1253. ATP 3 phospho D glycerate 1 phosphotransferase
   ATP + 3 Phosphoglycerate <=> ADP + 1 3 Bisphospho D glycerate  (cytosol_0)
   Genes: fig|525362.3.peg.1735

1254. 3 phospho D glyceroyl phosphate alpha D glucose 1 phosphate 6 phosphotransferase
   H + Glucose 1 phosphate + 1 3 Bisphospho D glycerate <=> 3 Phosphoglycerate + alpha D glucose 1 6 biphosphate  (cytosol_0)
   Genes: fig|525362.3.peg.842

1255. ATP R glycerate 3 phosphotransferase
   ATP + Glycerate <=> ADP + H + 3 Phosphoglycerate  (cytosol_0)
   Genes: (fig|525362.3.peg.1862) or (fig|525362.3.peg.474)